# Pyrimidine metabolism - Blautia producta DSM 935
KEGG pathway bcoc00240
Organism: Blautia producta DSM 935 (Prokaryotes > Bacteria > Clostridia > Blautia)
Derived from the reference map by orthology, which does not show that the pathway is active here.
Class: Metabolism > Nucleotide metabolism

De novo pyrimidine biosynthesis, glutamine (+ PRPP) => UMP (module M00051, complete in this genome):
Step 1: L-Glutamine => Carbamoyl phosphate. 2 ATP + L-Glutamine + HCO3- + H2O <=> 2 ADP + Orthophosphate + L-Glutamate + Carbamoyl phosphate (R00575, EC 6.3.5.5). Catalysed by carbamoyl-phosphate synthase large subunit: carB_1 (BLCOC_35170), carB_2 (BLCOC_40430); carbamoyl-phosphate synthase small subunit: carA (BLCOC_40440).
Step 2: Carbamoyl phosphate => N-Carbamoyl-L-aspartate. Carbamoyl phosphate + L-Aspartate <=> Orthophosphate + N-Carbamoyl-L-aspartate (R01397, EC 2.1.3.2). Catalysed by aspartate carbamoyltransferase catalytic subunit: pyrB (BLCOC_34280); aspartate carbamoyltransferase regulatory subunit: pyrI (BLCOC_34270).
Step 3: N-Carbamoyl-L-aspartate <=> (S)-Dihydroorotate. (S)-Dihydroorotate + H2O <=> N-Carbamoyl-L-aspartate (R01993, EC 3.5.2.3). Catalysed by dihydroorotase: pyrC (BLCOC_21540), BLCOC_46900.
Step 4: (S)-Dihydroorotate <=> Orotate. (S)-Dihydroorotate + NAD+ <=> Orotate + H+ + NADH (R01869, EC 1.3.1.14). Catalysed by dihydroorotate dehydrogenase electron transfer subunit: pyrK (BLCOC_21560); dihydroorotate dehydrogenase (NAD+) catalytic subunit: pyrD (BLCOC_21570).
Step 5: Orotate + 5-Phospho-alpha-D-ribose 1-diphosphate <=> Orotidine 5'-phosphate. Orotidine 5'-phosphate + Diphosphate <=> Orotate + 5-Phospho-alpha-D-ribose 1-diphosphate (R01870, EC 2.4.2.10). Catalysed by orotate phosphoribosyltransferase: pyrE (BLCOC_21660).
Step 6: Orotidine 5'-phosphate => UMP. Orotidine 5'-phosphate <=> UMP + CO2 (R00965, EC 4.1.1.23). Catalysed by orotidine-5'-phosphate decarboxylase: pyrF (BLCOC_21550).

Pyrimidine ribonucleotide biosynthesis, UMP => UDP/UTP,CDP/CTP (module M00052, partly present):
Step 1: UMP <=> UDP. ATP + UMP <=> ADP + UDP (R00158, EC 2.7.4.22). Catalysed by uridylate kinase: pyrH (BLCOC_35130).
Step 2: UDP <=> UTP. Reaction R00156. No gene is listed for this step.
Step 3: UTP => CTP. ATP + UTP + Ammonia <=> ADP + Orthophosphate + CTP (R00571, EC 6.3.4.2). Catalysed by CTP synthase: pyrG (BLCOC_53680). Alternatively: ATP + UTP + L-Glutamine + H2O <=> ADP + Orthophosphate + CTP + L-Glutamate (R00573, EC 6.3.4.2). Catalysed by CTP synthase: pyrG.
Step 4: CTP <=> CDP. Reaction R00570. No gene is listed for this step.

Pyrimidine deoxyribonucleotide biosynthesis, UDP => dTTP (module M00938, partly present):
Step 1: UDP => dUDP. dUDP + Thioredoxin disulfide + H2O <=> Thioredoxin + UDP (R02018, EC 1.17.4.1). Catalysed by ribonucleoside-diphosphate reductase alpha chain: nrdA (BLCOC_39450), BLCOC_14180; ribonucleoside-diphosphate reductase beta chain: nrdB (BLCOC_39440).
Step 2: dUDP <=> dUTP. Reaction R02331. No gene is listed for this step.
Step 3: dUTP => dUMP. dUTP + H2O <=> dUMP + Diphosphate (R02100, EC 3.6.1.23). Catalysed by dUTP diphosphatase: dut (BLCOC_20820).
Step 4: dUMP => dTMP. dUMP + 5,10-Methylenetetrahydrofolate <=> Dihydrofolate + dTMP (R02101, EC 2.1.1.45). Catalysed by thymidylate synthase: thyA1 (BLCOC_12220).
Step 5: dTMP => dTDP. Reaction R02094. No gene is listed for this step.
Step 6: dTDP <=> dTTP. Reaction R02093. No gene is listed for this step.

Further reactions:
- 5,6-Dihydrouracil <=> 3-Ureidopropionate. 5,6-Dihydrouracil + H2O <=> 3-Ureidopropionate (R02269, EC 3.5.2.2). Catalysed by dihydropyrimidinase: BLCOC_18300.
- (R)-5,6-Dihydrothymine <=> (R)-3-Ureidoisobutyrate. (R)-5,6-Dihydrothymine + H2O <=> (R)-3-Ureidoisobutyrate (R03055, EC 3.5.2.2). Catalysed by dihydropyrimidinase: BLCOC_18300.
- Uracil => UMP. UMP + Diphosphate <=> Uracil + 5-Phospho-alpha-D-ribose 1-diphosphate (R00966, EC 2.4.2.9). Catalysed by uracil phosphoribosyltransferase: upp (BLCOC_15580).
- UMP => Uridine. UMP + H2O <=> Uridine + Orthophosphate (R00963, EC 3.1.3.5). Catalysed by 5'-nucleotidase / UDP-sugar diphosphatase: BLCOC_48210.
- Uridine => UMP. ATP + Uridine <=> ADP + UMP (R00964, EC 2.7.1.48). Catalysed by uridine kinase: udk_1 (BLCOC_34360), udk_2 (BLCOC_45220).
- Uridine => UMP. UTP + Uridine <=> UDP + UMP (R00967). Catalysed by uridine kinase: udk_1, udk_2.
- Uridine => UMP. GTP + Uridine <=> GDP + UMP (R00968, EC 2.7.1.48). Catalysed by uridine kinase: udk_1, udk_2.
- Uridine => UMP. ITP + Uridine <=> IDP + UMP (R00970). Catalysed by uridine kinase: udk_1, udk_2.
- Uridine <=> Uracil. Uridine + Orthophosphate <=> Uracil + alpha-D-Ribose 1-phosphate (R01876, EC 2.4.2.3). Catalysed by uridine phosphorylase: udp_1 (BLCOC_23690), udp_2 (BLCOC_41950).
- Uridine => UMP. dGTP + Uridine <=> dGDP + UMP (R01880). Catalysed by uridine kinase: udk_1, udk_2.
- Uridine => UMP. dTTP + Uridine <=> dTDP + UMP (R02097). Catalysed by uridine kinase: udk_1, udk_2.
- Uridine => UMP. dCTP + Uridine <=> dCDP + UMP (R02327). Catalysed by uridine kinase: udk_1, udk_2.
- Uridine => UMP. dUTP + Uridine <=> dUDP + UMP (R02332). Catalysed by uridine kinase: udk_1, udk_2.
- dUMP => Deoxyuridine. dUMP + H2O <=> Deoxyuridine + Orthophosphate (R02102, EC 3.1.3.5). Catalysed by 5'-nucleotidase / UDP-sugar diphosphatase: BLCOC_48210.
- Deoxyuridine <=> Uracil. Deoxyuridine + Orthophosphate <=> Uracil + 2-Deoxy-D-ribose 1-phosphate (R02484, EC 2.4.2.3). Catalysed by uridine phosphorylase: udp_1, udp_2.
- dTMP => Thymidine. dTMP + H2O <=> Thymidine + Orthophosphate (R01569, EC 3.1.3.5). Catalysed by 5'-nucleotidase / UDP-sugar diphosphatase: BLCOC_48210.
- dTTP => dTMP. dTTP + H2O <=> dTMP + Diphosphate (R11323, EC 3.6.1.-). Catalysed by nucleoside triphosphate pyrophosphatase: maf (BLCOC_23900).
- UTP => UMP. UTP + H2O <=> UMP + Diphosphate (R00662, EC 3.6.1.-). Catalysed by nucleoside triphosphate pyrophosphatase: maf.
- UTP => dUTP. UTP + Formate <=> dUTP + CO2 + H2O (R11635, EC 1.1.98.6). Catalysed by ribonucleoside-triphosphate reductase (formate): nrdD_1 (BLCOC_15270), nrdD_2 (BLCOC_45900).
- CTP => CMP. CTP + H2O <=> CMP + Diphosphate (R00515, EC 3.6.1.-). Catalysed by nucleoside triphosphate pyrophosphatase: maf.
- Cytidine => CMP. ATP + Cytidine <=> ADP + CMP (R00513, EC 2.7.1.48). Catalysed by uridine kinase: udk_1, udk_2.
- CMP => Cytidine. CMP + H2O <=> Cytidine + Orthophosphate (R00511, EC 3.1.3.5). Catalysed by 5'-nucleotidase / UDP-sugar diphosphatase: BLCOC_48210.
- Cytidine => CMP. UTP + Cytidine <=> UDP + CMP (R00516). Catalysed by uridine kinase: udk_1, udk_2.
- CMP <=> CDP. ATP + CMP <=> ADP + CDP (R00512, EC 2.7.4.25). Catalysed by CMP/dCMP kinase: cmk_6 (BLCOC_32010).
- CDP => dCDP. dCDP + Thioredoxin disulfide + H2O <=> Thioredoxin + CDP (R02024, EC 1.17.4.1). Catalysed by ribonucleoside-diphosphate reductase alpha chain: nrdA, BLCOC_14180; ribonucleoside-diphosphate reductase beta chain: nrdB.
- dCMP => dUMP. dCMP + H2O <=> dUMP + Ammonia (R01663, EC 3.5.4.12). Catalysed by dCMP deaminase: BLCOC_15590.
- dCMP => Deoxycytidine. dCMP + H2O <=> Deoxycytidine + Orthophosphate (R01664, EC 3.1.3.5). Catalysed by 5'-nucleotidase / UDP-sugar diphosphatase: BLCOC_48210.
- dCMP <=> dCDP. ATP + dCMP <=> ADP + dCDP (R01665, EC 2.7.4.25). Catalysed by CMP/dCMP kinase: cmk_6.
- Deoxycytidine => Deoxyuridine. Deoxycytidine + H2O <=> Deoxyuridine + Ammonia (R02485, EC 3.5.4.5). Catalysed by cytidine deaminase: cdd (BLCOC_41880).
- dCTP => dUTP. dCTP + H2O <=> dUTP + Ammonia (R02325, EC 3.5.4.13). Catalysed by dCTP deaminase: dcd (BLCOC_16810).
- Cytidine => CMP. GTP + Cytidine <=> GDP + CMP (R00517, EC 2.7.1.48). Catalysed by uridine kinase: udk_1, udk_2.
- Cytidine => CMP. dATP + Cytidine <=> dADP + CMP (R01548). Catalysed by uridine kinase: udk_1, udk_2.
- Cytidine => Uridine. Cytidine + H2O <=> Uridine + Ammonia (R01878, EC 3.5.4.5). Catalysed by cytidine deaminase: cdd.
- Cytidine => CMP. dGTP + Cytidine <=> dGDP + CMP (R02091). Catalysed by uridine kinase: udk_1, udk_2.
- Cytidine => CMP. dCTP + Cytidine <=> dCDP + CMP (R02371). Catalysed by uridine kinase: udk_1, udk_2.
- Cytidine => CMP. dUTP + Cytidine <=> dUDP + CMP (R02372). Catalysed by uridine kinase: udk_1, udk_2.
- CTP => dCTP. CTP + Formate <=> dCTP + CO2 + H2O (R11636, EC 1.1.98.6). Catalysed by ribonucleoside-triphosphate reductase (formate): nrdD_1, nrdD_2.

Compounds on the reference map, across all species:
UDP; DNA; RNA; CMP; CTP; L-Glutamine; UTP; Urea; beta-Alanine; UMP; Uracil; CDP; 5-Phospho-alpha-D-ribose 1-diphosphate; Carbamoyl phosphate; Thymine; Thymidine; 3-Oxopropanoate; dCMP; Orotate; Uridine; (S)-Dihydroorotate; dTDP; dTMP; dUMP; Cytosine; Malonate; 5,6-Dihydrouracil; N-Carbamoyl-L-aspartate; dCTP; dTTP; dUTP; Cytidine; Deoxyuridine; 2-Deoxy-D-ribose 1-phosphate; dCDP; Barbiturate; Deoxycytidine; 3',5'-Cyclic CMP; 3-Hydroxypropanoate; Orotidine 5'-phosphate; Pseudouridine 5'-phosphate; (R)-3-Amino-2-methylpropanoate; dUDP; 3'-UMP; Carbamate; Pseudouridine; Methylmalonate; 2',3'-Cyclic CMP; 2',3'-Cyclic UMP; 5-Methylcytosine; 3-Ureidopropionate; 5-Hydroxymethyldeoxycytidylate; 5-Methylbarbiturate; 3'-CMP; P1,P4-Bis(5'-uridyl) tetraphosphate; 2'-Deoxy-5-hydroxymethylcytidine-5'-diphosphate; 2'-Deoxy-5-hydroxymethylcytidine-5'-triphosphate; 3-Oxo-3-ureidopropanoate; (Z)-3-Ureidoacrylate peracid; (Z)-3-Peroxyaminoacrylate; Aminoacrylate; Ureidoacrylate; 3-Oxo-3-ureidoisobutyrate; (R)-5,6-Dihydrothymine; (R)-3-Ureidoisobutyrate; 3',5'-Cyclic UMP

Modules complete in this genome:
- De novo pyrimidine biosynthesis, glutamine (+ PRPP) => UMP (M00051)

Related pathways:
- Pentose phosphate pathway; Arginine biosynthesis; Alanine, aspartate and glutamate metabolism; Valine, leucine and isoleucine degradation; beta-Alanine metabolism
